Keratan sulfate biosynthesis

Organism: Gallus gallus
Source: Reactome R-GGA-2022854; GO: keratan sulfate proteoglycan biosynthetic process (GO:0018146)

Inferred computationally, by protein orthology, from the curated human pathway; names of forms and residue numbers follow that pathway's proteins.

Part of: Keratan sulfate/keratin metabolism

PMID: 12512857, 20213925, 11030741

Steps in order:

Step 1: SLC35D2 exchanges UDP-GlcNAc for UMP
Reaction: UMP [Golgi lumen] + UDP-GlcNAc [cytosol] → UDP-GlcNAc [Golgi lumen] + UMP [cytosol]
Catalyst: SLC35D2 [Golgi membrane], nucleotide-sugar transmembrane transporter activity
Where:
  UMP = uridine 5'-monophosphate(2-)
  UDP-GlcNAc = UDP-N-acetyl-alpha-D-glucosamine(2-)
PMID: 15607426, 15082721
Followed by: step 3
Leads on, in another pathway, to: EXTL3 dimer transfers GlcNAc to the GAG linker (in HS-GAG biosynthesis)

Step 2: B4GALTs transfer Gal to the N-glycan precursor
Reaction: UDP-Gal + N-glycan-protein → Gal-glycan-protein + H+ + UDP
Location: Golgi lumen
Catalyst: B4GALT1-6 homodimers [Golgi membrane], beta-N-acetylglucosaminylglycopeptide beta-1,4-galactosyltransferase activity (EC 2.4.1.38)
Where:
  UDP-Gal = UDP-alpha-D-galactose(2-)
  N-glycan-protein = any of N-glycan ACAN, N-glycan FMOD, N-glycan KERA, N-glycan LUM, N-glycan OGN, N-glycan OMD, N-glycan PRELP
  N-glycan ACAN: with N4-(N-acetylamino)glucosyl-L-asparagine
  N-glycan FMOD: with N4-(N-acetylamino)glucosyl-L-asparagine
  N-glycan KERA: with N4-(N-acetylamino)glucosyl-L-asparagine
  N-glycan LUM: with N4-(N-acetylamino)glucosyl-L-asparagine
  N-glycan OGN: with N4-(N-acetylamino)glucosyl-L-asparagine
  N-glycan OMD: with N4-(N-acetylamino)glucosyl-L-asparagine
  N-glycan PRELP: with N4-(N-acetylamino)glucosyl-L-asparagine
  Gal-glycan-protein = any of Gal-glycan ACAN, Gal-glycan FMOD, Gal-glycan KERA, Gal-glycan LUM, Gal-glycan OGN, Gal-glycan OMD, Gal-glycan PRELP
  Gal-glycan ACAN: with N4-(N-acetylamino)glucosyl-L-asparagine
  Gal-glycan FMOD: with N4-(N-acetylamino)glucosyl-L-asparagine
  Gal-glycan KERA: with N4-(N-acetylamino)glucosyl-L-asparagine
  Gal-glycan LUM: with N4-(N-acetylamino)glucosyl-L-asparagine
  Gal-glycan OGN: with N4-(N-acetylamino)glucosyl-L-asparagine
  Gal-glycan OMD: with N4-(N-acetylamino)glucosyl-L-asparagine
  Gal-glycan PRELP: with N4-(N-acetylamino)glucosyl-L-asparagine
  B4GALT1-6 homodimers = any of B4GALT1 homodimer, B4GALT2 homodimer, B4GALT3 homodimer, B4GALT4 homodimer, B4GALT5:Mn2+, B4GALT6:Mn2+
  B4GALT1 homodimer = complex of 2 B4GALT1:Mn2+
  B4GALT1:Mn2+ = complex of B4GALT1, Mn2+
  B4GALT2 homodimer = complex of 2 B4GALT2
  B4GALT3 homodimer = complex of 2 B4GALT3
  B4GALT4 homodimer = complex of 2 B4GALT4
  B4GALT5:Mn2+ = complex of B4GALT5, Mn2+
  B4GALT6:Mn2+ = complex of B4GALT6, Mn2+
PMID: 17021253, 11588157, 9597550, 11901181, 38034954, 1714903
Followed by: step 3

Step 3: B3GNT1,2,3,4,7 add GlcNAc to form Keratan-PG
Reaction: UDP-GlcNAc + Gal-glycan-protein → Keratan(1)-PG + H+ + UDP
Location: Golgi lumen
Catalyst: B3GNT1,2,3,4,7 [Golgi membrane], N-acetyllactosaminide beta-1,3-N-acetylglucosaminyltransferase activity (EC 2.4.1.149)
Where:
  Keratan(1)-PG = any of Keratan(1)-ACAN, Keratan(1)-FMOD, Keratan(1)-KERA, Keratan(1)-LUM, Keratan(1)-OGN, Keratan(1)-OMD, Keratan(1)-PRELP
  Keratan(1)-ACAN: with N4-(N-acetylamino)glucosyl-L-asparagine
  Keratan(1)-FMOD: with N4-(N-acetylamino)glucosyl-L-asparagine
  Keratan(1)-KERA: with N4-(N-acetylamino)glucosyl-L-asparagine
  Keratan(1)-LUM: with N4-(N-acetylamino)glucosyl-L-asparagine
  Keratan(1)-OGN: with N4-(N-acetylamino)glucosyl-L-asparagine
  Keratan(1)-OMD: with N4-(N-acetylamino)glucosyl-L-asparagine
  Keratan(1)-PRELP: with N4-(N-acetylamino)glucosyl-L-asparagine
  B3GNT1,2,3,4,7 = any of RCJMB04_13b11, B3GNT3(1-372), B3GNT4, B3GNT7
PMID: 11042166, 15486459, 11283017, 15560372, 9417100, 11821425, 15620693
Follows, from another pathway: SLC35A3 exchanges UDP-GlcNAc for UMP (in Transport of nucleotide sugars); SLC35B4 mediates the transport of UDP-N-acetylglucosamine into the Golgi lumen (in Transport of nucleotide sugars)
Followed by: step 4

Step 4: B4GALTs transfer Gal to the keratan chain
Reaction: UDP-Gal + Keratan(1)-PG → Keratan(2)-PG + H+ + UDP
Location: Golgi lumen
Catalyst: B4GALT1-6 homodimers [Golgi membrane], beta-N-acetylglucosaminylglycopeptide beta-1,4-galactosyltransferase activity (EC 2.4.1.38)
Where:
  Keratan(2)-PG = any of Keratan(2)-ACAN, Keratan(2)-FMOD, Keratan(2)-KERA, Keratan(2)-LUM, Keratan(2)-OGN, Keratan(2)-OMD, Keratan(2)-PRELP
  Keratan(2)-ACAN: with N4-(N-acetylamino)glucosyl-L-asparagine
  Keratan(2)-FMOD: with N4-(N-acetylamino)glucosyl-L-asparagine
  Keratan(2)-KERA: with N4-(N-acetylamino)glucosyl-L-asparagine
  Keratan(2)-LUM: with N4-(N-acetylamino)glucosyl-L-asparagine
  Keratan(2)-OGN: with N4-(N-acetylamino)glucosyl-L-asparagine
  Keratan(2)-OMD: with N4-(N-acetylamino)glucosyl-L-asparagine
  Keratan(2)-PRELP: with N4-(N-acetylamino)glucosyl-L-asparagine
PMID: 17021253, 11588157, 11901181, 9597550, 1714903
Followed by: step 5

Step 5: B4GALTs transfer Gal to a branch of keratan
Reaction: Keratan(2)-PG + UDP-Gal → Keratan(3)-PG + H+ + UDP
Location: Golgi lumen
Catalyst: B4GALT1-6 homodimers [Golgi membrane], beta-N-acetylglucosaminylglycopeptide beta-1,4-galactosyltransferase activity (EC 2.4.1.38)
Where:
  Keratan(3)-PG = any of Keratan(3)-ACAN, Keratan(3)-FMOD, Keratan(3)-KERA, Keratan(3)-LUM, Keratan(3)-OGN, Keratan(3)-OMD, Keratan(3)-PRELP
  Keratan(3)-ACAN: with N4-(N-acetylamino)glucosyl-L-asparagine
  Keratan(3)-FMOD: with N4-(N-acetylamino)glucosyl-L-asparagine
  Keratan(3)-KERA: with N4-(N-acetylamino)glucosyl-L-asparagine
  Keratan(3)-LUM: with N4-(N-acetylamino)glucosyl-L-asparagine
  Keratan(3)-OGN: with N4-(N-acetylamino)glucosyl-L-asparagine
  Keratan(3)-OMD: with N4-(N-acetylamino)glucosyl-L-asparagine
  Keratan(3)-PRELP: with N4-(N-acetylamino)glucosyl-L-asparagine
PMID: 17021253, 11588157, 11901181, 9597550, 1714903
Followed by: step 6

Step 6: ST3GAL1-4,6 optionally cap keratan chain
Reaction: CMP-Neu5Ac + Keratan(3)-PG → CMP + Keratan(4)-PG + H+
Location: Golgi lumen
Catalyst: ST3GAL1-4,6 [Golgi membrane], beta-galactoside (CMP) alpha-2,3-sialyltransferase activity (EC 2.4.3.4)
Where:
  CMP-Neu5Ac = CMP-N-acetyl-beta-neuraminate(2-)
  CMP = cytidine 5'-monophosphate(2-)
  Keratan(4)-PG = any of Keratan(4)-ACAN, Keratan(4)-FMOD, Keratan(4)-KERA, Keratan(4)-LUM, Keratan(4)-OGN, Keratan(4)-OMD, Keratan(4)-PRELP
  Keratan(4)-ACAN: with N4-(N-acetylamino)glucosyl-L-asparagine
  Keratan(4)-FMOD: with N4-(N-acetylamino)glucosyl-L-asparagine
  Keratan(4)-KERA: with N4-(N-acetylamino)glucosyl-L-asparagine
  Keratan(4)-LUM: with N4-(N-acetylamino)glucosyl-L-asparagine
  Keratan(4)-OGN: with N4-(N-acetylamino)glucosyl-L-asparagine
  Keratan(4)-OMD: with N4-(N-acetylamino)glucosyl-L-asparagine
  Keratan(4)-PRELP: with N4-(N-acetylamino)glucosyl-L-asparagine
  ST3GAL1-4,6 = any of ST3GAL1, ST3GAL2, ST3GAL3, ST3GAL4, ST3GAL6
PMID: 10206952, 10504389, 8611500, 8333853, 8920913
Followed by: step 7

Step 7: Sulfation of GlcNAc residues on Keratan-PG forms KSPG
Reaction: Keratan(4)-PG + PAPS → PAP + KSPG(1) + H+
Location: Golgi lumen
Catalyst: CHST2,3,5,6 [Golgi membrane], N-acetylglucosamine 6-O-sulfotransferase activity (EC 2.8.2)
Where:
  PAPS = 3'-phosphonato-5'-adenylyl sulfate(4-)
  PAP = adenosine 3',5'-bismonophosphate(4-)
  KSPG(1) = any of KS(1)-ACAN, KS(1)-FMOD, KS(1)-KERA, KS(1)-LUM, KS(1)-OGN, KS(1)-OMD, KS(1)-PRELP
  KS(1)-ACAN: with N4-(N-acetylamino)glucosyl-L-asparagine
  KS(1)-FMOD: with N4-(N-acetylamino)glucosyl-L-asparagine
  KS(1)-KERA: with N4-(N-acetylamino)glucosyl-L-asparagine
  KS(1)-LUM: with N4-(N-acetylamino)glucosyl-L-asparagine
  KS(1)-OGN: with N4-(N-acetylamino)glucosyl-L-asparagine
  KS(1)-OMD: with N4-(N-acetylamino)glucosyl-L-asparagine
  KS(1)-PRELP: with N4-(N-acetylamino)glucosyl-L-asparagine
  CHST2,3,5,6 = any of CHST2, CHST3, CHST6
PMID: 10491328, 11042394, 12218059
Follows, from another pathway: SLC35B2,3 exchange cytosolic PAPS with Golgi PAP (in Transport and metabolism of PAPS)
Followed by: step 8

Step 8: CHST1 transfers sulfate to Gal on keratan chain
Reaction: KSPG(1) + PAPS → PAP + KSPG(2)
Location: Golgi lumen
Catalyst: CHST1 [Golgi membrane], keratan sulfotransferase activity (EC 2.8.2.21)
Where:
  KSPG(2) = any of KS(2)-ACAN, KS(2)-FMOD, KS(2)-KERA, KS(2)-LUM, KS(2)-OGN, KS(2)-OMD, KS(2)-PRELP
  KS(2)-ACAN: with N4-(N-acetylamino)glucosyl-L-asparagine
  KS(2)-FMOD: with N4-(N-acetylamino)glucosyl-L-asparagine
  KS(2)-KERA: with N4-(N-acetylamino)glucosyl-L-asparagine
  KS(2)-LUM: with N4-(N-acetylamino)glucosyl-L-asparagine
  KS(2)-OGN: with N4-(N-acetylamino)glucosyl-L-asparagine
  KS(2)-OMD: with N4-(N-acetylamino)glucosyl-L-asparagine
  KS(2)-PRELP: with N4-(N-acetylamino)glucosyl-L-asparagine
PMID: 9405439
Follows, from another pathway: SLC35B2,3 exchange cytosolic PAPS with Golgi PAP (in Transport and metabolism of PAPS)
Followed by: step 9

Step 9: KSPG is secreted from the cell
Reaction: KSPG(2) [Golgi lumen] → KSPG(2) [extracellular region]
PMID: 11030741
Leads on, in another pathway, to: Extracellular KSPG translocates to the lysosome for degradation (in Keratan sulfate degradation)

Members (27): ACAN, B3GNT3, B3GNT4, B3GNT7, B4GALT1, B4GALT2, B4GALT3, B4GALT4, B4GALT5, B4GALT6, CHST1, CHST2, CHST3, CHST6, FMOD, KERA, LUM, OGN, OMD, PRELP, RCJMB04_13b11, SLC35D2, ST3GAL1, ST3GAL2, ST3GAL3, ST3GAL4, ST3GAL6